NAD(+) biosynthesis in Myxacorys almedinensis A

Class: Cofactor biosynthesis. Proteins placed by automatic annotation (unreviewed entries).

Sub-pathway: iminoaspartate from L-aspartate (oxidase route)
Step 1 of 1: L-aspartate oxidase (EC 1.4.3.16). Genes: nadB (GS601_20745, A0A8J8CLI4)
  L-aspartate + O2 = iminosuccinate + H2O2 [RHEA:25876]

Sub-pathway: nicotinate D-ribonucleotide from nicotinate
Step 1 of 1: nicotinate phosphoribosyltransferase (EC 6.3.4.21). Genes: GS601_15385 (A0A8J7Z249)
  5-phospho-alpha-D-ribose 1-diphosphate + nicotinate + ATP + H2O = nicotinate beta-D-ribonucleotide + ADP + phosphate + diphosphate [RHEA:36163]

Sub-pathway: quinolinate from iminoaspartate
Step 1 of 1: quinolinate synthase (EC 2.5.1.72). Genes: nadA (GS601_05040, A0A8J7YZ14)
  iminosuccinate + dihydroxyacetone phosphate = quinolinate + phosphate + 2 H2O + H(+) [RHEA:25888]

Sub-pathway: nicotinate D-ribonucleotide from quinolinate
Step 1 of 1: nicotinate-nucleotide diphosphorylase (carboxylating) (EC 2.4.2.19). Genes: GS601_17095 (A0A8J8CKV2)
  nicotinate beta-D-ribonucleotide + CO2 + diphosphate = quinolinate + 5-phospho-alpha-D-ribose 1-diphosphate + 2 H(+) [RHEA:12733]

Sub-pathway: deamido-NAD(+) from nicotinate D-ribonucleotide
Step 1 of 1: nicotinate-nucleotide adenylyltransferase (EC 2.7.7.18). Genes: GS601_15380 (A0A8J8CKI3)
  nicotinate beta-D-ribonucleotide + ATP + H(+) = deamido-NAD(+) + diphosphate [RHEA:22860]

Sub-pathway: NAD(+) from deamido-NAD(+) (L-Gln route)
Step 1 of 1: NAD(+) synthase (glutamine-hydrolyzing) (EC 6.3.5.1). Genes: nadE (GS601_15360, A0A8J8CNP5)
  deamido-NAD(+) + L-glutamine + ATP + H2O = L-glutamate + AMP + diphosphate + NAD(+) + H(+) [RHEA:24384]
